Lipid IV(A) biosynthesis in Pseudotabrizicola alkalilacus

Class: Glycolipid biosynthesis. Proteins placed by automatic annotation (unreviewed entries).

Sub-pathway: lipid IV(A) from (3R)-3-hydroxytetradecanoyl-[acyl-carrier-protein] and UDP-N-acetyl-alpha-D-glucosamine
Step 2 of 6: UDP-3-O-acyl-N-acetylglucosamine deacetylase (EC 3.5.1.108). Genes: lpxC (D1012_13270, A0A411Z0N7)
  a UDP-3-O-[(3R)-3-hydroxyacyl]-N-acetyl-alpha-D-glucosamine + H2O = a UDP-3-O-[(3R)-3-hydroxyacyl]-alpha-D-glucosamine + acetate [RHEA:67816]
Step 6 of 6: tetraacyldisaccharide 4'-kinase (EC 2.7.1.130). Genes: lpxK (D1012_19685, A0A411YX97)
  a lipid A disaccharide + ATP = a lipid IVA + ADP + H(+) [RHEA:67840]
